# Redox homeostasis > thiol-based redox regulation > methionine sulfoxide reductase activities > methionine S-enantiomer sulfoxide reductase (MsrA)

Organism: Magnolia biondii
Source: MapMan bin assignment (PLAZA 5.0)

Genes assigned to this bin (2):
- MBI04_g13836_MAGBIO
- MBI10_g03805_MAGBIO

Identifier: 10.4.4.1
Parent bin: Redox homeostasis > thiol-based redox regulation > methionine sulfoxide reductase activities
